A KEGG organism pathway
Organism: Euzebya pacifica (Prokaryotes > Bacteria > Actinomycetota > Euzebya)
Genes are placed on KEGG's reference pathway by orthology. The organism may not use every step.

Reactions:
  sn-Glycerol 3-phosphate => 1-Acyl-sn-glycerol 3-phosphate. sn-Glycerol 3-phosphate + Acyl-CoA <=> 1-Acyl-sn-glycerol 3-phosphate + CoA (R00851, EC 2.3.1.15). Catalysed by glycerol-3-phosphate O-acyltransferase: DVS28_a1313.
  1-Acyl-sn-glycerol 3-phosphate => Phosphatidate. Phosphatidate + CoA <=> 1-Acyl-sn-glycerol 3-phosphate + Acyl-CoA (R02241, EC 2.3.1.51). Catalysed by 1-acyl-sn-glycerol-3-phosphate acyltransferase: DVS28_a2328, DVS28_a2802, DVS28_a2966.
  1,2-Diacyl-sn-glycerol => Triacylglycerol. Triacylglycerol + CoA <=> 1,2-Diacyl-sn-glycerol + Acyl-CoA (R02251, EC 2.3.1.20). Catalysed by wax synthase / diacylglycerol O-acyltransferase: DVS28_a1255, DVS28_a1539, DVS28_a2155, DVS28_a2652.
  1-Acylglycerol => Glycerol. 1-Acylglycerol + H2O <=> Glycerol + Fatty acid (R01351, EC 3.1.1.23). Catalysed by acylglycerol lipase: DVS28_a3196.
  Glycerol => sn-Glycerol 3-phosphate. ATP + Glycerol <=> ADP + sn-Glycerol 3-phosphate (R00847, EC 2.7.1.30). Catalysed by glycerol kinase: DVS28_a2800.
  1,2-Diacyl-sn-glycerol => Phosphatidate. ATP + 1,2-Diacyl-sn-glycerol <=> ADP + Phosphatidate (R02240, EC 2.7.1.107). Catalysed by diacylglycerol kinase (ATP): DVS28_a2567, DVS28_a2590.
  Digalactosyl-diacylglycerol => 1,2-Diacyl-3-beta-D-galactosyl-sn-glycerol. Digalactosyl-diacylglycerol + H2O <=> 1,2-Diacyl-3-beta-D-galactosyl-sn-glycerol + D-Galactose (R04470, EC 3.2.1.22). Catalysed by alpha-galactosidase: DVS28_a1668.
  D-Glyceraldehyde <=> D-Glycerate. D-Glyceraldehyde + NAD+ + H2O <=> D-Glycerate + NADH + H+ (R01752, EC 1.2.1.3). Catalysed by aldehyde dehydrogenase (NAD+): DVS28_a3088, DVS28_a4699.
  D-Glycerate => 2-Phospho-D-glycerate. D-Glycerate + ATP <=> 2-Phospho-D-glycerate + ADP (R08572, EC 2.7.1.165). Catalysed by glycerate 2-kinase: DVS28_a2279.
  Acyl-[acyl-carrier protein] => Acyl phosphate. Acyl-[acyl-carrier protein] + Orthophosphate <=> Acyl phosphate + Acyl-carrier protein (R12240, EC 2.3.1.274). Catalysed by phosphate acyltransferase: DVS28_a3454.

Compounds on the reference map, across all species:
UDP-glucose; Acyl-CoA; sn-Glycerol 3-phosphate; D-Glucose 1-phosphate; Glycerone phosphate; Glycerol; Fatty acid; Acyl-[acyl-carrier protein]; Glycerone; 3-Phospho-D-glycerate; D-Glycerate; Phosphatidate; Triacylglycerol; D-Glyceraldehyde; 2-Phospho-D-glycerate; 1,2-Diacyl-sn-glycerol; 1-Acyl-sn-glycerol 3-phosphate; 3-Hydroxypropanal; 1-Acylglycerol; Acyl phosphate; Propane-1,3-diol; 1,2-Diacyl-3-beta-D-galactosyl-sn-glycerol; 3-D-Glucosyl-1,2-diacylglycerol; 2-Acyl-3-O-(beta-D-galactosyl)-sn-glycerol; 1,2-Diacyl-3-[3-(alpha-D-N-acetylneuraminyl)-beta-D-galactosyl]-sn-glycerol; 3-beta-D-Galactosyl-sn-glycerol; Digalactosyl-diacylglycerol; Acyl1-monogalactosyl-diacylglycerol; Diglucosyldiacylglycerol; Glycerophosphoglycoglycerolipid; Lipoteichoic acid; 1,2-Diacyl-3-alpha-D-glucosyl-sn-glycerol; alpha-Kojibiosyldiacylglycerol; UDP-6-sulfoquinovose; Sulfoquinovosyldiacylglycerol; Glycerophosphoglycoglycerolipid; Lipoteichoic acid; 1,2-Diacyl-3-O-[beta-D-galactosyl-(1->6)-beta-D-galactosyl]-sn-glycerol

Name of this pathway: Glycerolipid metabolism - Euzebya pacifica
KEGG pathway euz00561
Class: Metabolism > Lipid metabolism

Modules complete in this genome:
  Acylglycerol degradation (M00098)

Related pathways:
  Glycolysis / Gluconeogenesis; Fatty acid degradation; Glycerophospholipid metabolism
